One subsystem of AGORA2 Raoultella ornithinolytica 2 156 04 S1 C1, a genome-scale metabolic model of Raoultella ornithinolytica 2 156 04 S1 C1, version 2.01: 18 reactions and 16 genes.

1. L-aspartate oxidase, EC 1.4.3.16
   L-aspartate + H2O + O2 => Hydrogen peroxide + Ammonium + Oxaloacetate  (cytosol)
   Genes: AB00_RS08580

2. L-aspartate oxidase, EC 1.4.3.16
   L-aspartate + Fumarate => H+ + Iminoaspartate + Succinate  (cytosol)

3. quinolinate synthase, EC 4.1.99.-
   Dihydroxyacetone phosphate + Iminoaspartate => 2 H2O + phosphate + quinolinate(2-)  (cytosol)
   Genes: AB00_RS19630

4. Nicotinate-Nucleotide Diphosphorylase (Carboxylating), EC 2.4.2.19
   2 H+ + 5-Phospho-alpha-D-ribose 1-diphosphate + quinolinate(2-) => CO2 + Nicotinate D-ribonucleotide + Diphosphate  (cytosol)
   Genes: AB00_RS23540

5. Nicotinate-Nucleotide Adenylyltransferase, EC 2.7.7.1, 2.7.7.18
   ATP + H+ + Nicotinate D-ribonucleotide => Deamino-NAD+ + Diphosphate  (cytosol)
   Genes: AB00_RS20030

6. NAD synthase (nh3), EC 6.3.1.5, 6.3.5.1
   ATP + Deamino-NAD+ + Ammonium => AMP + H+ + NAD+ + Diphosphate  (cytosol)
   Genes: AB00_RS16240

7. Nicotinate-nucleotide dimethylbenzimidazole phosphoribosyltransferase, EC 2.4.2.21
   5,6-Dimethylbenzimidazole + Nicotinate D-ribonucleotide => N1-(5-Phospho-alpha-D-ribosyl)-5,6-dimethylbenzimidazole + H+ + Nicotinate  (cytosol)
   Genes: AB00_RS10750

8. NAPRTase, EC 2.4.2.11
   H+ + Nicotinate + 5-Phospho-alpha-D-ribose 1-diphosphate => Nicotinate D-ribonucleotide + Diphosphate  (cytosol)
   Genes: AB00_RS18645

9. Nicotinate D-Ribonucleotide Phosphohydrolase, EC 3.1.3.-, 3.1.3.5
   H2O + Nicotinate D-ribonucleotide => Nicotinate D-ribonucleoside + phosphate  (cytosol)
   Genes: AB00_RS21165

10. nucleotide phosphatase, EC 2.4.2.1
   H+ + Nicotinate + alpha-D-Ribose 1-phosphate <=> Nicotinate D-ribonucleoside + phosphate  (cytosol)
   Genes: AB00_RS24115 or AB00_RS16475

11. L-aspartate oxidase, EC 1.4.3.16
   L-aspartate + O2 => Hydrogen peroxide + H+ + Iminoaspartate  (cytosol)
   Genes: AB00_RS08580

12. NAD Kinase, EC 2.7.1.23
   ATP + NAD+ => ADP + H+ + NADP+  (cytosol)
   Genes: AB00_RS08395

13. NAD kinase (dTTP), EC 2.7.1.23
   dTTP + NAD+ => dTDP + H+ + NADP+  (cytosol)
   Genes: AB00_RS08395

14. nicotinamide-nucleotide adenylyltransferase, EC 2.7.7.1, 2.7.7.18
   ATP + H+ + NMN => NAD+ + Diphosphate  (cytosol)
   Genes: AB00_RS24090

15. NMN phosphatase, EC 3.1.3.2
   ADP + H+ + NMN => ATP + N-Ribosylnicotinamide  (cytosol)
   Genes: AB00_RS24090

16. Purine-Nucleoside Phosphorylase, EC 2.4.2.-, 2.4.2.1
   phosphate + N-Ribosylnicotinamide <=> H+ + Nicotinamide + alpha-D-Ribose 1-phosphate  (cytosol)
   Genes: AB00_RS24115 or AB00_RS16475

17. nicotinamidase, EC 3.5.1.19
   H2O + Nicotinamide => Nicotinate + Ammonium  (cytosol)
   Genes: AB00_RS16375

18. NAD(P) transhydrogenase (B-specific), EC 1.6.1.1
   NAD+ + NADPH <=> NADH + NADP+  (cytosol)
   Genes: AB00_RS01670 or AB00_RS13160 or AB00_RS13165

Subsystem: NAD metabolism